L-isoleucine biosynthesis in Haloarcula quadrata

Class: Amino-acid biosynthesis. Proteins placed by automatic annotation (unreviewed entries).

Sub-pathway: L-isoleucine from 2-oxobutanoate
Step 1 of 4: acetolactate synthase (EC 2.2.1.6). Genes: BDK61_1384 (A0A495R439), BDK61_1383 (A0A495R4V6)
  2 pyruvate + H(+) = (2S)-2-acetolactate + CO2 [RHEA:25249]
Step 2 of 4: ketol-acid reductoisomerase (NADP(+)) (EC 1.1.1.86); ketol-acid reductoisomerase [NAD(P)(+)] (EC 1.1.1.383); ketol-acid reductoisomerase (NAD(+)) (EC 1.1.1.382). Genes: ilvC (BDK61_1385, A0A495R5D8)
  (2R)-2,3-dihydroxy-3-methylbutanoate + NADP(+) = (2S)-2-acetolactate + NADPH + H(+) [RHEA:22068]
  (2R,3R)-2,3-dihydroxy-3-methylpentanoate + NADP(+) = (S)-2-ethyl-2-hydroxy-3-oxobutanoate + NADPH + H(+) [RHEA:13493]
  (2R)-2,3-dihydroxy-3-methylbutanoate + NAD(+) = (2S)-2-acetolactate + NADH + H(+) [RHEA:30627]
Step 3 of 4: dihydroxy-acid dehydratase (EC 4.2.1.9). Genes: ilvD (BDK61_1358, A0A495R418)
  (2R,3R)-2,3-dihydroxy-3-methylpentanoate = (S)-3-methyl-2-oxopentanoate + H2O [RHEA:27694]
  (2R)-2,3-dihydroxy-3-methylbutanoate = 3-methyl-2-oxobutanoate + H2O [RHEA:24809]
Step 4 of 4: branched-chain-amino-acid transaminase (EC 2.6.1.42). Genes: ilvE (BDK61_0080, A0A495R0G7)
  L-valine + 2-oxoglutarate = 3-methyl-2-oxobutanoate + L-glutamate [RHEA:24813]
  L-isoleucine + 2-oxoglutarate = (S)-3-methyl-2-oxopentanoate + L-glutamate [RHEA:24801]
  L-leucine + 2-oxoglutarate = 4-methyl-2-oxopentanoate + L-glutamate [RHEA:18321]

Not placed at a step:
Other members. Genes: BDK61_0615 (A0A495R2A5)
